One subsystem of Vibrio_splendidus_S52_bc47_testmultiplegenomes (TheMEMOLab/SalmonMicrobialGenomeAtlas_SMGA), a genome-scale metabolic model of Vibrio splendidus: 3 reactions and 1 gene.

1. Myo-Inositol 1-Phosphatase, EC 3.1.3.25
   H2O + 1D-myo-inositol 1-phosphate(2-) => myo-inositol + phosphate  (cytosol)
   Genes: Vibrio_splendidus_S52_bc47__testmultiplegenomes.RAST.CDS.454

2. Myo-Inositol 3-Phosphatase, EC 3.1.3.25
   H2O + 1D-myo-inositol 3-phosphate(2-) => myo-inositol + phosphate  (cytosol)
   Genes: Vibrio_splendidus_S52_bc47__testmultiplegenomes.RAST.CDS.454

3. Myo-Inositol 4-Phosphatase, EC 3.1.3.25
   H2O + 1D-myo-inositol 4-phosphate(2-) => myo-inositol + phosphate  (cytosol)
   Genes: Vibrio_splendidus_S52_bc47__testmultiplegenomes.RAST.CDS.454

Subsystem: Inositol phosphate metabolism